Pathway: Pyrimidine metabolism - Streptococcus didelphis
KEGG pathway sdid00240
Organism: Streptococcus didelphis (Prokaryotes > Bacteria > Bacilli > Streptococcus)
The steps and any description are KEGG's general ones. This genome's genes are matched to them by orthology.
Only part of this genome's gene assignments is listed here.
Class: Metabolism > Nucleotide metabolism

[Deoxyribonucleotide biosynthesis, ADP/GDP/CDP/UDP => dATP/dGTP/dCTP/dUTP (module M00053, complete in this genome)]
1. ADP => dADP. dADP + Thioredoxin disulfide + H2O <=> Thioredoxin + ADP (R02017, EC 1.17.4.1). Catalysed by ribonucleoside-diphosphate reductase alpha chain: nrdE (N1495_03870); ribonucleoside-diphosphate reductase beta chain: nrdF (N1495_02515).
2. dADP => dATP. ATP + dADP <=> ADP + dATP (R01137, EC 2.7.4.6). Catalysed by nucleoside-diphosphate kinase: ndk (N1495_04535).
3. New starting compound: GDP => dGDP. dGDP + Thioredoxin disulfide + H2O <=> GDP + Thioredoxin (R02019, EC 1.17.4.1). Catalysed by ribonucleoside-diphosphate reductase alpha chain: nrdE; ribonucleoside-diphosphate reductase beta chain: nrdF.
4. dGDP => dGTP. ATP + dGDP <=> ADP + dGTP (R01857, EC 2.7.4.6). Catalysed by nucleoside-diphosphate kinase: ndk.
5. New starting compound: CDP => dCDP. dCDP + Thioredoxin disulfide + H2O <=> Thioredoxin + CDP (R02024, EC 1.17.4.1). Catalysed by ribonucleoside-diphosphate reductase alpha chain: nrdE; ribonucleoside-diphosphate reductase beta chain: nrdF.
6. dCDP <=> dCTP. ATP + dCDP <=> ADP + dCTP (R02326, EC 2.7.4.6). Catalysed by nucleoside-diphosphate kinase: ndk.
7. New starting compound: UDP => dUDP. dUDP + Thioredoxin disulfide + H2O <=> Thioredoxin + UDP (R02018, EC 1.17.4.1). Catalysed by ribonucleoside-diphosphate reductase alpha chain: nrdE; ribonucleoside-diphosphate reductase beta chain: nrdF.
8. dUDP <=> dUTP. ATP + dUDP <=> ADP + dUTP (R02331, EC 2.7.4.6). Catalysed by nucleoside-diphosphate kinase: ndk.

[Pyrimidine deoxyribonucleotide biosynthesis, UDP => dTTP (module M00938, complete in this genome)]
1. UDP => dUDP. Reaction R02018 (nrdE, nrdF), as in step 7 of module M00053.
2. dUDP <=> dUTP. Reaction R02331 (ndk), as in step 8 of module M00053.
3. dUTP => dUMP. Reaction R02100.
4. dUMP => dTMP. Reaction R02101 or R06613.
5. dTMP => dTDP. ATP + dTMP <=> ADP + dTDP (R02094, EC 2.7.4.9). Catalysed by dTMP kinase: tmk (N1495_07420).
6. dTDP <=> dTTP. ATP + dTDP <=> ADP + dTTP (R02093, EC 2.7.4.6). Catalysed by nucleoside-diphosphate kinase: ndk.

[Pyrimidine ribonucleotide biosynthesis, UMP => UDP/UTP,CDP/CTP (module M00052, partly present)]
1. UMP <=> UDP. ATP + UMP <=> ADP + UDP (R00158, EC 2.7.4.22). Catalysed by uridylate kinase: pyrH (N1495_07200).
2. UDP <=> UTP. ATP + UDP <=> ADP + UTP (R00156, EC 2.7.4.6). Catalysed by nucleoside-diphosphate kinase: ndk.
3. UTP => CTP. Reaction R00571 or R00573.
4. CTP <=> CDP. ATP + CDP <=> ADP + CTP (R00570, EC 2.7.4.6). Catalysed by nucleoside-diphosphate kinase: ndk.

[Further reactions]
- Orotate + 5-Phospho-alpha-D-ribose 1-diphosphate <=> Orotidine 5'-phosphate. Orotidine 5'-phosphate + Diphosphate <=> Orotate + 5-Phospho-alpha-D-ribose 1-diphosphate (R01870, EC 2.4.2.10). Catalysed by orotate phosphoribosyltransferase: pyrE (N1495_04775).
- Uracil => UMP. UMP + Diphosphate <=> Uracil + 5-Phospho-alpha-D-ribose 1-diphosphate (R00966, EC 2.4.2.9). Catalysed by uracil phosphoribosyltransferase: upp (N1495_07470); pyrimidine operon attenuation protein / uracil phosphoribosyltransferase: pyrR (N1495_05865).
- UMP => Uridine. UMP + H2O <=> Uridine + Orthophosphate (R00963, EC 3.1.3.-). Catalysed by pyrimidine 5'-nucleotidase: N1495_04610.
- Uridine => UMP. ATP + Uridine <=> ADP + UMP (R00964, EC 2.7.1.48). Catalysed by uridine kinase: udk (N1495_03905).
- Uridine => UMP. UTP + Uridine <=> UDP + UMP (R00967). Catalysed by uridine kinase: udk.
- Uridine => UMP. GTP + Uridine <=> GDP + UMP (R00968, EC 2.7.1.48). Catalysed by uridine kinase: udk.
- Uridine => UMP. ITP + Uridine <=> IDP + UMP (R00970). Catalysed by uridine kinase: udk.
- Uridine => UMP. dGTP + Uridine <=> dGDP + UMP (R01880). Catalysed by uridine kinase: udk.
- Uridine => UMP. dTTP + Uridine <=> dTDP + UMP (R02097). Catalysed by uridine kinase: udk.
- Uridine => UMP. dCTP + Uridine <=> dCDP + UMP (R02327). Catalysed by uridine kinase: udk.
- Uridine => UMP. dUTP + Uridine <=> dUDP + UMP (R02332). Catalysed by uridine kinase: udk.
- dUMP => dUDP. ATP + dUMP <=> ADP + dUDP (R02098, EC 2.7.4.9). Catalysed by dTMP kinase: tmk.
- dUMP => Deoxyuridine. dUMP + H2O <=> Deoxyuridine + Orthophosphate (R02102, EC 3.1.3.-). Catalysed by pyrimidine 5'-nucleotidase: N1495_04610.
- dTMP => Thymidine. dTMP + H2O <=> Thymidine + Orthophosphate (R01569, EC 3.1.3.-). Catalysed by pyrimidine 5'-nucleotidase: N1495_04610.
- UTP => dUTP. UTP + Formate <=> dUTP + CO2 + H2O (R11635, EC 1.1.98.6). Catalysed by ribonucleoside-triphosphate reductase (formate): nrdD (N1495_02550).
- Cytidine => CMP. ATP + Cytidine <=> ADP + CMP (R00513, EC 2.7.1.48). Catalysed by uridine kinase: udk.
- CMP => Cytidine. CMP + H2O <=> Cytidine + Orthophosphate (R00511, EC 3.1.3.-). Catalysed by pyrimidine 5'-nucleotidase: N1495_04610.
- Cytidine => CMP. UTP + Cytidine <=> UDP + CMP (R00516). Catalysed by uridine kinase: udk.
- dCMP => Deoxycytidine. dCMP + H2O <=> Deoxycytidine + Orthophosphate (R01664, EC 3.1.3.-). Catalysed by pyrimidine 5'-nucleotidase: N1495_04610.
- 2'-Deoxy-5-hydroxymethylcytidine-5'-diphosphate => 2'-Deoxy-5-hydroxymethylcytidine-5'-triphosphate. 2'-Deoxy-5-hydroxymethylcytidine-5'-diphosphate + ATP <=> 2'-Deoxy-5-hydroxymethylcytidine-5'-triphosphate + ADP (R00139, EC 2.7.4.6). Catalysed by nucleoside-diphosphate kinase: ndk.
- Cytidine => CMP. GTP + Cytidine <=> GDP + CMP (R00517, EC 2.7.1.48). Catalysed by uridine kinase: udk.
- Cytidine => CMP. dATP + Cytidine <=> dADP + CMP (R01548). Catalysed by uridine kinase: udk.
- Cytidine => CMP. dGTP + Cytidine <=> dGDP + CMP (R02091). Catalysed by uridine kinase: udk.
- Cytidine => CMP. dCTP + Cytidine <=> dCDP + CMP (R02371). Catalysed by uridine kinase: udk.
- Cytidine => CMP. dUTP + Cytidine <=> dUDP + CMP (R02372). Catalysed by uridine kinase: udk.
- CTP => dCTP. CTP + Formate <=> dCTP + CO2 + H2O (R11636, EC 1.1.98.6). Catalysed by ribonucleoside-triphosphate reductase (formate): nrdD.

[Modules complete in this genome]
- Deoxyribonucleotide biosynthesis, ADP/GDP/CDP/UDP => dATP/dGTP/dCTP/dUTP (M00053)
- Pyrimidine deoxyribonucleotide biosynthesis, UDP => dTTP (M00938)
